Path2Models BMID000000140474: Pyruvate metabolism
Organism: Caldicellulosiruptor hydrothermalis (strain DSM 18901 / VKM B-2411 / 108)
30 reactions and 41 genes.
The model assigns no subsystems; reactions are grouped by the KEGG pathway of their KEGG reaction, so a group may be only a fragment of its pathway. Arrows are two-way because the pipeline did not curate directions.

1. (S)-malate hydro-lyase (fumarate-forming) (MNXR2338_i), EC 4.2.1.2
   H2O + fumarate(2-) ⇌ (S)-malate  (intracellular)
   Genes: Calhy_2159 or Calhy_2602 or MetaCyc_GHA8_2664_MONOMER
   KEGG R01082

2. (S)-malate:NAD+ oxidoreductase (decarboxylating) (MNXR3470_i), EC 1.1.1.38, 1.1.1.39, 1.1.1.40, 4.1.1.3
   NAD(+) + (S)-malate ⇌ NADH(2-) + CO(2) + pyruvate  (intracellular)
   Genes: Calhy_1674
   KEGG R00214

3. GTP:oxaloacetate carboxy-lyase (adding GTP;phosphoenolpyruvate-forming) (MNXR55831_i), EC 4.1.1.32
   H(+) + oxaloacetate + GTP ⇌ CO(2) + GDP(2-) + phosphoenolpyruvate  (intracellular)
   Genes: Calhy_2257 or MetaCyc_GHA8_2319_MONOMER
   KEGG R00431

4. ITP:oxaloacetate carboxy-lyase (adding ITP; phosphoenolpyruvate-forming) (MNXR57656_i), EC 4.1.1.32, 4.1.1.49
   H(+) + CO(2) + phosphoenolpyruvate + IDP ⇌ ITP(3-) + oxaloacetate  (intracellular)
   Genes: Calhy_2257
   KEGG R00726

5. oxaloacetate carboxy-lyase (pyruvate-forming) (MNXR3932_i), EC 1.1.1.38, 1.1.1.40, 4.1.1.-, 4.1.1.3
   H(+) + oxaloacetate ⇌ CO(2) + pyruvate  (intracellular)
   Genes: Calhy_0453 or Calhy_1407
   KEGG R00217, R00219

6. pyruvate:ferredoxin 2-oxidoreductase (CoA-acetylating) (MNXR56605_i), EC 1.2.7.-, 1.2.7.1
   H(+) + CO(2) + reduced ferredoxin + acetyl-CoA(4-) ⇌ CoA + oxidized ferredoxin + pyruvate  (intracellular)
   Genes: Calhy_1041 or Calhy_1042 or Calhy_1813 or Calhy_1814 or Calhy_1815 or Calhy_1816 or Calhy_1966 or Calhy_1967 or MetaCyc_GHA8_1067_MONOMER or MetaCyc_GHA8_1861_MONOMER or MetaCyc_GHA8_1862_MONOMER
   KEGG R01196

7. (S)-Lactate:NAD+ oxidoreductase (MNXR3215_i), EC 1.1.1.27
   H(+) + NADH(2-) + pyruvate ⇌ (S)-lactate + NAD(+)  (intracellular)
   Genes: Calhy_0866 or MetaCyc_GHA8_890_MONOMER
   KEGG R00703

8. (S)-Lactate:ferricytochrome-c 2-oxidoreductase (MNXR3190_i), EC 1.1.2.3
   2 H(+) + pyruvate + 2 ferrocytochrome c ⇌ (S)-lactate + 2 ferricytochrome c  (intracellular)
   Genes: Calhy_0866
   KEGG R00196

9. (S)-Lactate:oxaloacetate oxidoreductase (MNXR6946_i), EC 1.1.99.7
   pyruvate + (S)-malate ⇌ (S)-lactate + oxaloacetate  (intracellular)
   Genes: Calhy_0866
   KEGG R01447

10. (S)-lactaldehyde:NAD+ oxidoreductase (MNXR3204_i), EC 1.2.1.-, 1.2.1.21, 1.2.1.22
   H2O + (S)-lactaldehyde + NAD(+) ⇌ 2 H(+) + NADH(2-) + (S)-lactate  (intracellular)
   KEGG R01446

11. enzyme N6-(dihydrolipoyl)lysine:NAD+ oxidoreductase (MNXR60456_i), EC 1.8.1.4
   H(+) + NADH(2-) + Enzyme N6-(lipoyl)lysine ⇌ dihydrolipoylprotein + NAD(+)  (intracellular)
   Genes: Calhy_1966 or Calhy_1638 or Calhy_1639 or Calhy_1640 or Calhy_1641 or Calhy_1965 or Calhy_1967 or Calhy_1041 or Calhy_1042 or Calhy_1813 or Calhy_1814 or Calhy_1815 or Calhy_1816
   KEGG R07618

12. acetyl-CoA:enzyme N6-(dihydrolipoyl)lysine S-acetyltransferase (MNXR15075_i), EC 2.3.1.12
   dihydrolipoylprotein + acetyl-CoA(4-) ⇌ CoA + [Dihydrolipoyllysine-residue acetyltransferase] S-acetyldihydrolipoyllysine  (intracellular)
   Genes: Calhy_1967 or Calhy_1966 or Calhy_1041 or Calhy_1042 or Calhy_1813 or Calhy_1814 or Calhy_1815 or Calhy_1816
   KEGG R02569

13. R03270 (MNXR59470_i), EC 1.2.4.1
   H(+) + [Dihydrolipoyllysine-residue acetyltransferase] S-acetyldihydrolipoyllysine + Thiamine diphosphate ⇌ 2-Hydroxyethyl-ThPP + Enzyme N6-(lipoyl)lysine  (intracellular)
   Genes: Calhy_1966 or Calhy_1967 or Calhy_1041 or Calhy_1042 or Calhy_1813 or Calhy_1814 or Calhy_1815 or Calhy_1816
   KEGG R03270

14. pyruvate:thiamin diphosphate acetaldehydetransferase (decarboxylating) (MNXR59103_i), EC 1.2.4.1, 2.2.1.6, 4.1.1.1
   H(+) + H(+) + pyruvate + Thiamine diphosphate ⇌ CO(2) + 2-Hydroxyethyl-ThPP  (intracellular)
   Genes: Calhy_1989 or Calhy_2167 or Calhy_2168 or Calhy_1966 or Calhy_1967 or Calhy_1041 or Calhy_1042 or Calhy_1813 or Calhy_1814 or Calhy_1815 or Calhy_1816
   KEGG R00014

15. ATP:oxaloacetate carboxy-lyase (transphosphorylating;phosphoenolpyruvate-forming) (MNXR4383_i), EC 4.1.1.49
   CO(2) + ADP + phosphoenolpyruvate ⇌ ATP + oxaloacetate  (intracellular)
   Genes: Calhy_2257
   KEGG R00341

16. phosphate:oxaloacetate carboxy-lyase (adding phosphate;phosphoenolpyruvate-forming) (MNXR4381_i), EC 4.1.1.31
   H(+) + oxaloacetate + phosphate ⇌ CO(2) + H2O + phosphoenolpyruvate  (intracellular)
   Genes: Calhy_2257
   KEGG R00345

17. ATP:pyruvate 2-O-phosphotransferase (MNXR4545_i), EC 2.7.1.40
   pyruvate + ATP ⇌ H(+) + ADP + phosphoenolpyruvate  (intracellular)
   Genes: Calhy_1460 or MetaCyc_GHA8_1504_MONOMER
   KEGG R00200

18. ATP:pyruvate,phosphate phosphotransferase (MNXR4389_i), EC 2.7.9.1
   pyruvate + ATP + phosphate ⇌ H(+) + diphosphate(3-) + AMP + phosphoenolpyruvate  (intracellular)
   Genes: Calhy_1327 or MetaCyc_GHA8_1371_MONOMER
   KEGG R00206

19. NTP:pyruvate O2-phosphotransferase (MNXR15015_i), EC 2.7.1.40
   pyruvate + ribonucleoside triphosphate ⇌ ribonucleoside diphosphate + phosphoenolpyruvate  (intracellular)
   Genes: Calhy_1460
   KEGG R02320

20. ATP:pyruvate,water phosphotransferase (MNXR4414_i), EC 2.7.9.2
   H2O + pyruvate + ATP ⇌ 2 H(+) + AMP + phosphoenolpyruvate + phosphate  (intracellular)
   Genes: Calhy_1460
   KEGG R00199

21. diphosphate:acetate phosphotransferase (MNXR8294_i), EC 2.7.2.12
   acetyl phosphate(2-) + phosphate ⇌ diphosphate(3-) + acetate  (intracellular)
   Genes: Calhy_1243
   KEGG R00320

22. ATP:acetate phosphotransferase (MNXR390_i), EC 2.7.2.1, 2.7.2.15
   acetyl phosphate(2-) + ADP ⇌ acetate + ATP  (intracellular)
   Genes: Calhy_1243 or MetaCyc_GHA8_1286_MONOMER
   KEGG R00315

23. Acetate:CoA ligase (ADP-forming) (MNXR9724_i), EC 6.2.1.13
   CoA + acetate + ATP ⇌ acetyl-CoA(4-) + ADP + phosphate  (intracellular)
   KEGG R00229

24. acetyl-CoA:3-methyl-2-oxobutanoate C-acetyltransferase (thioester-hydrolysing, carboxymethyl-forming) (MNXR3135_i), EC 2.3.3.13, 4.1.3.12
   H2O + acetyl-CoA(4-) + 3-methyl-2-oxobutanoate ⇌ H(+) + CoA + (2S)-2-isopropylmalate(2-)  (intracellular)
   Genes: Calhy_2163 or Calhy_2165 or MetaCyc_GHA8_2220_MONOMER
   KEGG R01213

25. acetyl-CoA:phosphate acetyltransferase (MNXR4502_i), EC 2.3.1.8
   CoA + acetyl phosphate(2-) ⇌ acetyl-CoA(4-) + phosphate  (intracellular)
   Genes: Calhy_1242 or MetaCyc_GHA8_1285_MONOMER
   KEGG R00230

26. Acetyl-CoA:formate C-acetyltransferase (MNXR4175_i), EC 1.97.1.4, 2.3.1.54
   CoA + pyruvate ⇌ acetyl-CoA(4-) + formate  (intracellular)
   Genes: Calhy_1041 or Calhy_1042 or Calhy_1813 or Calhy_1814 or Calhy_1815 or Calhy_1816 or Calhy_1966 or Calhy_1967
   KEGG R00212

27. acetaldehyde:NAD+ oxidoreductase (CoA-acetylating) (MNXR353_i), EC 1.2.1.10
   H(+) + NADH(2-) + acetyl-CoA(4-) ⇌ CoA + acetaldehyde + NAD(+)  (intracellular)
   KEGG R00228

28. (R)-Lactate:NAD+ oxidoreductase (MNXR3212_i), EC 1.1.1.28
   H(+) + NADH(2-) + pyruvate ⇌ (R)-lactate + NAD(+)  (intracellular)
   Genes: MetaCyc_GHA8_648_MONOMER
   KEGG R00704

29. (S)-malate:NAD+ oxidoreductase (MNXR3464_i), EC 1.1.1.299, 1.1.1.37, 1.1.1.38
   H(+) + NADH(2-) + oxaloacetate ⇌ NAD(+) + (S)-malate  (intracellular)
   Genes: MetaCyc_GHA8_890_MONOMER
   KEGG R00342

30. Pyruvate:carbon-dioxide ligase (ADP-forming) (MNXR4112_i), EC 6.4.1.1
   pyruvate + ATP + bicarbonate ⇌ H(+) + oxaloacetate + ADP + phosphate  (intracellular)
   Genes: Calhy_0453 or Calhy_1407
   KEGG R00344

Genes: Calhy_1967, Calhy_1966, Calhy_1041, Calhy_1042, Calhy_1813, Calhy_1814, Calhy_1815, Calhy_1816, Calhy_0866, MetaCyc_GHA8_890_MONOMER, Calhy_1460, MetaCyc_GHA8_1504_MONOMER, Calhy_1638, Calhy_1639, Calhy_1640, Calhy_1641, Calhy_1965, Calhy_2257, MetaCyc_GHA8_2319_MONOMER, MetaCyc_GHA8_1067_MONOMER, MetaCyc_GHA8_1861_MONOMER, MetaCyc_GHA8_1862_MONOMER, Calhy_2159, Calhy_2602, MetaCyc_GHA8_2664_MONOMER, Calhy_2163, Calhy_2165, MetaCyc_GHA8_2220_MONOMER, Calhy_1242, MetaCyc_GHA8_1285_MONOMER, Calhy_1243, MetaCyc_GHA8_1286_MONOMER, Calhy_1327, MetaCyc_GHA8_1371_MONOMER, Calhy_0453, Calhy_1407, Calhy_1674, Calhy_1989, Calhy_2167, Calhy_2168, MetaCyc_GHA8_648_MONOMER